Organism: Trochodendron aralioides
Source: MapMan bin assignment (PLAZA 5.0)

Genes assigned to this bin (3):
- TAR374G0360
- TAR633G0556
- TAR636G0629

MapMan bin: Protein biosynthesis > ribosome biogenesis > small ribosomal subunit (SSU) > SSU processome > pre-40S ribosomal subunit nuclear assembly > assembly factor (UTP11)
Identifier: 17.1.3.2.1.12
Parent bin: Protein biosynthesis > ribosome biogenesis > small ribosomal subunit (SSU) > SSU processome > pre-40S ribosomal subunit nuclear assembly
